S-adenosyl-L-methionine biosynthesis in Paenibacillus amylolyticus

Class: Amino-acid biosynthesis. Proteins placed by automatic annotation (unreviewed entries).

Sub-pathway: S-adenosyl-L-methionine from L-methionine
Step 1 of 1: methionine adenosyltransferase (EC 2.5.1.6). Genes: metK (EC604_17105, A0A5M9WVA2)
  L-methionine + ATP + H2O = S-adenosyl-L-methionine + phosphate + diphosphate [RHEA:21080]
